# Photosynthesis > photorespiration > serine hydroxymethyltransferase (SHM)

Organism: Miscanthus sinensis
Source: MapMan bin assignment (PLAZA 5.0)

Genes assigned to this bin (5):
- Misin01G078700
- Misin02G076500
- Misin05G347800
- Misin06G342400
- Misin14G136900

Identifier: 1.3.5
Parent bin: Photosynthesis > photorespiration
